Pathway: Fatty acid biosynthesis - Lactobacillus acetotolerans
KEGG pathway lae00061
Organism: Lactobacillus acetotolerans (Prokaryotes > Bacteria > Bacilli > Lactobacillus)
Derived from the reference map by orthology, which does not show that the pathway is active here.
Class: Metabolism > Lipid metabolism

[Fatty acid biosynthesis, elongation (module M00083, complete in this genome)]
Step 1: Acetyl-[acyl-carrier protein] + Malonyl-[acyl-carrier protein] => Acetoacetyl-[acp]. Acetyl-[acyl-carrier protein] + Malonyl-[acyl-carrier protein] <=> Acetoacetyl-[acp] + CO2 + Acyl-carrier protein (R04355, EC 2.3.1.179). Catalysed by 3-oxoacyl-[acyl-carrier-protein] synthase II: LBAT_0614.
Step 2: Acetoacetyl-[acp] <=> (3R)-3-Hydroxybutanoyl-[acyl-carrier protein]. (3R)-3-Hydroxybutanoyl-[acyl-carrier protein] + NADP+ <=> Acetoacetyl-[acp] + NADPH + H+ (R04533, EC 1.1.1.100). Catalysed by 3-oxoacyl-[acyl-carrier protein] reductase: LBAT_0613, LBAT_1187.
Step 3: (3R)-3-Hydroxybutanoyl-[acyl-carrier protein] <=> But-2-enoyl-[acyl-carrier protein]. (3R)-3-Hydroxybutanoyl-[acyl-carrier protein] <=> But-2-enoyl-[acyl-carrier protein] + H2O (R04428, EC 4.2.1.59). Catalysed by 3-hydroxyacyl-[acyl-carrier-protein] dehydratase: LBAT_0616, LBAT_0608.
Step 4: But-2-enoyl-[acyl-carrier protein] <=> Butyryl-[acp]. Butyryl-[acp] + NAD+ <=> But-2-enoyl-[acyl-carrier protein] + NADH + H+ (R04429, EC 1.3.1.9). Catalysed by enoyl-[acyl-carrier protein] reductase I: LBAT_0620; enoyl-[acyl-carrier protein] reductase II: LBAT_0279. Alternatively: Butyryl-[acp] + NADP+ <=> But-2-enoyl-[acyl-carrier protein] + NADPH + H+ (R04430, EC 1.3.1.10). Catalysed by enoyl-[acyl-carrier protein] reductase I: LBAT_0620.
Step 5: Butyryl-[acp] + Malonyl-[acyl-carrier protein] => 3-Oxohexanoyl-[acp]. Butyryl-[acp] + Malonyl-[acyl-carrier protein] <=> 3-Oxohexanoyl-[acp] + CO2 + Acyl-carrier protein (R04952, EC 2.3.1.179). Catalysed by 3-oxoacyl-[acyl-carrier-protein] synthase II: LBAT_0614.
Step 6: 3-Oxohexanoyl-[acp] <=> (3R)-3-Hydroxyhexanoyl-[acyl-carrier protein]. (3R)-3-Hydroxyhexanoyl-[acyl-carrier protein] + NADP+ <=> 3-Oxohexanoyl-[acp] + NADPH + H+ (R04953, EC 1.1.1.100). Catalysed by 3-oxoacyl-[acyl-carrier protein] reductase: LBAT_0613, LBAT_1187.
Step 7: (3R)-3-Hydroxyhexanoyl-[acyl-carrier protein] <=> trans-Hex-2-enoyl-[acp]. (3R)-3-Hydroxyhexanoyl-[acyl-carrier protein] <=> trans-Hex-2-enoyl-[acp] + H2O (R04954, EC 4.2.1.59). Catalysed by 3-hydroxyacyl-[acyl-carrier-protein] dehydratase: LBAT_0616, LBAT_0608.
Step 8: trans-Hex-2-enoyl-[acp] <=> Hexanoyl-[acp]. Hexanoyl-[acp] + NAD+ <=> trans-Hex-2-enoyl-[acp] + NADH + H+ (R04955, EC 1.3.1.9). Catalysed by enoyl-[acyl-carrier protein] reductase I: LBAT_0620; enoyl-[acyl-carrier protein] reductase II: LBAT_0279. Alternatively: Hexanoyl-[acp] + NADP+ <=> trans-Hex-2-enoyl-[acp] + NADPH + H+ (R04956, EC 1.3.1.10). Catalysed by enoyl-[acyl-carrier protein] reductase I: LBAT_0620.
Step 9: Hexanoyl-[acp] + Malonyl-[acyl-carrier protein] => 3-Oxooctanoyl-[acp]. Hexanoyl-[acp] + Malonyl-[acyl-carrier protein] <=> 3-Oxooctanoyl-[acp] + CO2 + Acyl-carrier protein (R04957, EC 2.3.1.179). Catalysed by 3-oxoacyl-[acyl-carrier-protein] synthase II: LBAT_0614.
Step 10: 3-Oxooctanoyl-[acp] <=> (3R)-3-Hydroxyoctanoyl-[acyl-carrier protein]. (3R)-3-Hydroxyoctanoyl-[acyl-carrier protein] + NADP+ <=> 3-Oxooctanoyl-[acp] + NADPH + H+ (R04536, EC 1.1.1.100). Catalysed by 3-oxoacyl-[acyl-carrier protein] reductase: LBAT_0613, LBAT_1187.
Step 11: (3R)-3-Hydroxyoctanoyl-[acyl-carrier protein] <=> trans-Oct-2-enoyl-[acp]. (3R)-3-Hydroxyoctanoyl-[acyl-carrier protein] <=> trans-Oct-2-enoyl-[acp] + H2O (R04537, EC 4.2.1.59). Catalysed by 3-hydroxyacyl-[acyl-carrier-protein] dehydratase: LBAT_0616, LBAT_0608.
Step 12: trans-Oct-2-enoyl-[acp] <=> Octanoyl-[acp]. Octanoyl-[acp] + NAD+ <=> trans-Oct-2-enoyl-[acp] + NADH + H+ (R04958, EC 1.3.1.9). Catalysed by enoyl-[acyl-carrier protein] reductase I: LBAT_0620; enoyl-[acyl-carrier protein] reductase II: LBAT_0279. Alternatively: Octanoyl-[acp] + NADP+ <=> trans-Oct-2-enoyl-[acp] + NADPH + H+ (R04959, EC 1.3.1.10). Catalysed by enoyl-[acyl-carrier protein] reductase I: LBAT_0620.
Step 13: Octanoyl-[acp] + Malonyl-[acyl-carrier protein] => 3-Oxodecanoyl-[acp]. Octanoyl-[acp] + Malonyl-[acyl-carrier protein] <=> 3-Oxodecanoyl-[acp] + CO2 + Acyl-carrier protein (R04960, EC 2.3.1.179). Catalysed by 3-oxoacyl-[acyl-carrier-protein] synthase II: LBAT_0614.
Step 14: 3-Oxodecanoyl-[acp] <=> (3R)-3-Hydroxydecanoyl-[acyl-carrier protein]. (3R)-3-Hydroxydecanoyl-[acyl-carrier protein] + NADP+ <=> 3-Oxodecanoyl-[acp] + NADPH (R04534, EC 1.1.1.100). Catalysed by 3-oxoacyl-[acyl-carrier protein] reductase: LBAT_0613, LBAT_1187.
Step 15: (3R)-3-Hydroxydecanoyl-[acyl-carrier protein] <=> trans-Dec-2-enoyl-[acp]. (3R)-3-Hydroxydecanoyl-[acyl-carrier protein] <=> trans-Dec-2-enoyl-[acp] + H2O (R04535, EC 4.2.1.59). Catalysed by 3-hydroxyacyl-[acyl-carrier-protein] dehydratase: LBAT_0616, LBAT_0608.
Step 16: trans-Dec-2-enoyl-[acp] <=> Decanoyl-[acp]. Decanoyl-[acp] + NAD+ <=> trans-Dec-2-enoyl-[acp] + NADH + H+ (R04961, EC 1.3.1.9). Catalysed by enoyl-[acyl-carrier protein] reductase I: LBAT_0620; enoyl-[acyl-carrier protein] reductase II: LBAT_0279. Alternatively: Decanoyl-[acp] + NADP+ <=> trans-Dec-2-enoyl-[acp] + NADPH + H+ (R04962, EC 1.3.1.10). Catalysed by enoyl-[acyl-carrier protein] reductase I: LBAT_0620.
Step 17: Decanoyl-[acp] + Malonyl-[acyl-carrier protein] => 3-Oxododecanoyl-[acp]. Decanoyl-[acp] + Malonyl-[acyl-carrier protein] <=> 3-Oxododecanoyl-[acp] + CO2 + Acyl-carrier protein (R04963, EC 2.3.1.179). Catalysed by 3-oxoacyl-[acyl-carrier-protein] synthase II: LBAT_0614.
Step 18: 3-Oxododecanoyl-[acp] <=> (3R)-3-Hydroxydodecanoyl-[acyl-carrier protein]. (3R)-3-Hydroxydodecanoyl-[acyl-carrier protein] + NADP+ <=> 3-Oxododecanoyl-[acp] + NADPH + H+ (R04964, EC 1.1.1.100). Catalysed by 3-oxoacyl-[acyl-carrier protein] reductase: LBAT_0613, LBAT_1187.
Step 19: (3R)-3-Hydroxydodecanoyl-[acyl-carrier protein] <=> trans-Dodec-2-enoyl-[acp]. (3R)-3-Hydroxydodecanoyl-[acyl-carrier protein] <=> trans-Dodec-2-enoyl-[acp] + H2O (R04965, EC 4.2.1.59). Catalysed by 3-hydroxyacyl-[acyl-carrier-protein] dehydratase: LBAT_0616, LBAT_0608.
Step 20: trans-Dodec-2-enoyl-[acp] <=> Dodecanoyl-[acyl-carrier protein]. Dodecanoyl-[acyl-carrier protein] + NAD+ <=> trans-Dodec-2-enoyl-[acp] + NADH + H+ (R04724, EC 1.3.1.9). Catalysed by enoyl-[acyl-carrier protein] reductase I: LBAT_0620; enoyl-[acyl-carrier protein] reductase II: LBAT_0279. Alternatively: Dodecanoyl-[acyl-carrier protein] + NADP+ <=> trans-Dodec-2-enoyl-[acp] + NADPH + H+ (R04725, EC 1.3.1.10). Catalysed by enoyl-[acyl-carrier protein] reductase I: LBAT_0620.
Step 21: Dodecanoyl-[acyl-carrier protein] + Malonyl-[acyl-carrier protein] => 3-Oxotetradecanoyl-[acp]. Dodecanoyl-[acyl-carrier protein] + Malonyl-[acyl-carrier protein] <=> 3-Oxotetradecanoyl-[acp] + CO2 + Acyl-carrier protein (R04726, EC 2.3.1.179). Catalysed by 3-oxoacyl-[acyl-carrier-protein] synthase II: LBAT_0614.
Step 22: 3-Oxotetradecanoyl-[acp] <=> (3R)-3-Hydroxytetradecanoyl-[acyl-carrier protein]. (3R)-3-Hydroxytetradecanoyl-[acyl-carrier protein] + NADP+ <=> 3-Oxotetradecanoyl-[acp] + NADPH + H+ (R04566, EC 1.1.1.100). Catalysed by 3-oxoacyl-[acyl-carrier protein] reductase: LBAT_0613, LBAT_1187.
Step 23: (3R)-3-Hydroxytetradecanoyl-[acyl-carrier protein] <=> trans-Tetradec-2-enoyl-[acp]. (3R)-3-Hydroxytetradecanoyl-[acyl-carrier protein] <=> trans-Tetradec-2-enoyl-[acp] + H2O (R04568, EC 4.2.1.59). Catalysed by 3-hydroxyacyl-[acyl-carrier-protein] dehydratase: LBAT_0616, LBAT_0608.
Step 24: trans-Tetradec-2-enoyl-[acp] <=> Tetradecanoyl-[acp]. Tetradecanoyl-[acp] + NAD+ <=> trans-Tetradec-2-enoyl-[acp] + NADH + H+ (R04966, EC 1.3.1.9). Catalysed by enoyl-[acyl-carrier protein] reductase I: LBAT_0620; enoyl-[acyl-carrier protein] reductase II: LBAT_0279. Alternatively: Tetradecanoyl-[acp] + NADP+ <=> trans-Tetradec-2-enoyl-[acp] + NADPH + H+ (R04967, EC 1.3.1.10). Catalysed by enoyl-[acyl-carrier protein] reductase I: LBAT_0620.
Step 25: Tetradecanoyl-[acp] + Malonyl-[acyl-carrier protein] => 3-Oxohexadecanoyl-[acp]. Tetradecanoyl-[acp] + Malonyl-[acyl-carrier protein] <=> 3-Oxohexadecanoyl-[acp] + CO2 + Acyl-carrier protein (R04968, EC 2.3.1.179). Catalysed by 3-oxoacyl-[acyl-carrier-protein] synthase II: LBAT_0614.
Step 26: 3-Oxohexadecanoyl-[acp] <=> (3R)-3-Hydroxypalmitoyl-[acyl-carrier protein]. (3R)-3-Hydroxypalmitoyl-[acyl-carrier protein] + NADP+ <=> 3-Oxohexadecanoyl-[acp] + NADPH + H+ (R04543, EC 1.1.1.100). Catalysed by 3-oxoacyl-[acyl-carrier protein] reductase: LBAT_0613, LBAT_1187.
Step 27: (3R)-3-Hydroxypalmitoyl-[acyl-carrier protein] <=> trans-Hexadec-2-enoyl-[acp]. (3R)-3-Hydroxypalmitoyl-[acyl-carrier protein] <=> trans-Hexadec-2-enoyl-[acp] + H2O (R04544, EC 4.2.1.59). Catalysed by 3-hydroxyacyl-[acyl-carrier-protein] dehydratase: LBAT_0616, LBAT_0608.
Step 28: trans-Hexadec-2-enoyl-[acp] <=> Hexadecanoyl-[acp]. Hexadecanoyl-[acp] + NAD+ <=> trans-Hexadec-2-enoyl-[acp] + NADH + H+ (R04969, EC 1.3.1.9). Catalysed by enoyl-[acyl-carrier protein] reductase I: LBAT_0620; enoyl-[acyl-carrier protein] reductase II: LBAT_0279. Alternatively: Hexadecanoyl-[acp] + NADP+ <=> trans-Hexadec-2-enoyl-[acp] + NADPH + H+ (R04970, EC 1.3.1.10). Catalysed by enoyl-[acyl-carrier protein] reductase I: LBAT_0620.

[Fatty acid biosynthesis, initiation (module M00082, complete in this genome)]
Step 1: Acetyl-CoA <=> Malonyl-CoA. ATP + Acetyl-CoA + HCO3- <=> ADP + Orthophosphate + Malonyl-CoA (R00742, EC 6.4.1.2). Catalysed by acetyl-CoA carboxylase, biotin carboxylase subunit: LBAT_0617; acetyl-CoA carboxylase carboxyl transferase subunit alpha: LBAT_0619; acetyl-CoA carboxylase carboxyl transferase subunit beta: LBAT_0618; acetyl-CoA carboxylase biotin carboxyl carrier protein: LBAT_0615.
Step 2: Malonyl-CoA => Malonyl-[acyl-carrier protein]. Malonyl-CoA + Acyl-carrier protein <=> CoA + Malonyl-[acyl-carrier protein] (R01626, EC 2.3.1.39). Catalysed by [acyl-carrier-protein] S-malonyltransferase: LBAT_1328, LBAT_0612.
Step 3: From the substrate of step 1: Acetyl-CoA => Acetyl-[acyl-carrier protein]. Reaction R01624. No gene is listed for this step.
Step 4: Acetyl-[acyl-carrier protein] + Malonyl-[acyl-carrier protein] => Acetoacetyl-[acp]. Reaction R04355 (LBAT_0614), as in step 1 of module M00083.
  Alternative to steps 3-4: Acetyl-CoA + Malonyl-[acyl-carrier protein] => Acetoacetyl-[acp]. Acetyl-CoA + Malonyl-[acyl-carrier protein] <=> Acetoacetyl-[acp] + CoA + CO2 (R10707, EC 2.3.1.180). Catalysed by 3-oxoacyl-[acyl-carrier-protein] synthase III: LBAT_0610.

[Further reactions]
  Acyl-[acyl-carrier protein] + Malonyl-[acyl-carrier protein] => 3-Oxoacyl-[acyl-carrier protein]. Acyl-[acyl-carrier protein] + Malonyl-[acyl-carrier protein] <=> 3-Oxoacyl-[acyl-carrier protein] + CO2 + Acyl-carrier protein (R02768, EC 2.3.1.179). Catalysed by 3-oxoacyl-[acyl-carrier-protein] synthase II: LBAT_0614.
  3-Oxoacyl-[acyl-carrier protein] <=> (3R)-3-Hydroxyacyl-[acyl-carrier protein]. (3R)-3-Hydroxyacyl-[acyl-carrier protein] + NADP+ <=> 3-Oxoacyl-[acyl-carrier protein] + NADPH + H+ (R02767, EC 1.1.1.100). Catalysed by 3-oxoacyl-[acyl-carrier protein] reductase: LBAT_0613, LBAT_1187.
  (3R)-3-Hydroxyacyl-[acyl-carrier protein] <=> trans-2,3-Dehydroacyl-[acyl-carrier protein]. (3R)-3-Hydroxyacyl-[acyl-carrier protein] <=> trans-2,3-Dehydroacyl-[acyl-carrier protein] + H2O (R10208, EC 4.2.1.59). Catalysed by 3-hydroxyacyl-[acyl-carrier-protein] dehydratase: LBAT_0616, LBAT_0608.
  trans-2,3-Dehydroacyl-[acyl-carrier protein] <=> Acyl-[acyl-carrier protein]. Acyl-[acyl-carrier protein] + NAD+ <=> trans-2,3-Dehydroacyl-[acyl-carrier protein] + NADH + H+ (R01403, EC 1.3.1.9). Catalysed by enoyl-[acyl-carrier protein] reductase I: LBAT_0620; enoyl-[acyl-carrier protein] reductase II: LBAT_0279.
  trans-2,3-Dehydroacyl-[acyl-carrier protein] <=> Acyl-[acyl-carrier protein]. Acyl-[acyl-carrier protein] + NADP+ <=> trans-2,3-Dehydroacyl-[acyl-carrier protein] + NADPH + H+ (R01404, EC 1.3.1.10). Catalysed by enoyl-[acyl-carrier protein] reductase I: LBAT_0620.
  Hexadecanoyl-[acp] + Malonyl-[acyl-carrier protein] => 3-Oxostearoyl-[acp]. Hexadecanoyl-[acp] + Malonyl-[acyl-carrier protein] <=> 3-Oxostearoyl-[acp] + Acyl-carrier protein + CO2 (R07762, EC 2.3.1.179). Catalysed by 3-oxoacyl-[acyl-carrier-protein] synthase II: LBAT_0614.
  3-Oxostearoyl-[acp] <=> (3R)-3-Hydroxyoctadecanoyl-[acyl-carrier protein]. 3-Oxostearoyl-[acp] + NADPH + H+ <=> (3R)-3-Hydroxyoctadecanoyl-[acyl-carrier protein] + NADP+ (R07763, EC 1.1.1.100). Catalysed by 3-oxoacyl-[acyl-carrier protein] reductase: LBAT_0613, LBAT_1187.
  (3R)-3-Hydroxyoctadecanoyl-[acyl-carrier protein] <=> (2E)-Octadecenoyl-[acp]. (3R)-3-Hydroxyoctadecanoyl-[acyl-carrier protein] <=> (2E)-Octadecenoyl-[acp] + H2O (R07764, EC 2.3.1.-, 4.2.1.-). Catalysed by 3-hydroxyacyl-[acyl-carrier-protein] dehydratase: LBAT_0616, LBAT_0608.
  (2E)-Octadecenoyl-[acp] <=> Octadecanoyl-[acyl-carrier protein]. (2E)-Octadecenoyl-[acp] + NADH + H+ <=> Octadecanoyl-[acyl-carrier protein] + NAD+ (R07765, EC 1.3.1.9). Catalysed by enoyl-[acyl-carrier protein] reductase I: LBAT_0620; enoyl-[acyl-carrier protein] reductase II: LBAT_0279.

[Other genes on the map]
  LBAT_0660: acyl carrier protein [K02078]
  LBAT_0611: acyl carrier protein [K02078]

[Modules complete in this genome]
  Fatty acid biosynthesis, initiation (M00082)
  Fatty acid biosynthesis, elongation (M00083)
